A KEGG organism pathway
Organism: Acinetobacter proteolyticus (Prokaryotes > Bacteria > other Gammaproteobacteria > Acinetobacter)
The steps and any description are KEGG's general ones. This genome's genes are matched to them by orthology.
Only part of this genome's gene assignments is listed here.

Interactions and regulation (reference wiring, genes placed by orthology):
  Key: -> activation, -| inhibition, => induced expression, =| repressed expression, --- binding, -+- dissociation, ..> indirect effect, -/- lost interaction, ... state change.
  Potassium cation is linked to PY247_06870 [envZ] (relation type not given)
  csrA => PY247_09020 [barA]
  L-Noradrenaline/L-Adrenaline -> PY247_01185 [qseC]/PY247_19980 [qseC]
  glnG => glnA
  L-Noradrenaline/L-Adrenaline is linked to PY247_01185 [qseC]/PY247_19980 [qseC] (relation type not given)

Genes:
  PY247_12205: NAD-dependent malic enzyme [K00027; EC 1.1.1.38]
  cydX (PY247_15705): cytochrome bd-I oxidase subunit CydX [K00424; EC 7.1.1.7]
  PY247_14225: cytochrome ubiquinol oxidase subunit I [K00425; EC 7.1.1.7]
  cydB (PY247_15710): cytochrome d ubiquinol oxidase subunit II [K00426; EC 7.1.1.7]
  cydB (PY247_16665): cytochrome d ubiquinol oxidase subunit II [K00426; EC 7.1.1.7]
  cydB (PY247_19985): cytochrome d ubiquinol oxidase subunit II [K00426; EC 7.1.1.7]
  PY247_01725: thiolase family protein [K00626; EC 2.3.1.9]
  PY247_19120: acetyl-CoA C-acetyltransferase [K00626; EC 2.3.1.9]
  glnD (PY247_18885): [protein-PII] uridylyltransferase [K00990; EC 2.7.7.59]
  PY247_08160: alkaline phosphatase [K01077; EC 3.1.3.1]
  PY247_00540: alkaline phosphatase D family protein [K01113; EC 3.1.3.1]
  PY247_12660: glutaminase [K01425; EC 3.5.1.2]
  PY247_05930: beta-lactamase [K01467; EC 3.5.2.6]
  kdpB (PY247_01315): potassium-transporting ATPase subunit KdpB [K01547; EC 7.2.2.6]
  kdpC (PY247_01310): potassium-transporting ATPase KdpC subunit [K01548]
  glnA (PY247_21170): type I glutamate--ammonia ligase [K01915; EC 6.3.1.2]
  wecC (PY247_04995): UDP-N-acetyl-D-mannosamine dehydrogenase [K02472; EC 1.1.1.336]
  csrA (PY247_13545): carbon storage regulator [K03563]
  PY247_13310: Do family serine endopeptidase [K04771; EC 3.4.21.107]
  uraH (PY247_00205): hydroxyisourate hydrolase [K07127; EC 3.5.2.17]
  uraH (PY247_14050): hydroxyisourate hydrolase [K07127; EC 3.5.2.17]
  PY247_06870: ATP-binding protein [K07638; EC 2.7.13.3]
  baeS (PY247_01970): sensor histidine kinase efflux regulator BaeS [K07642; EC 2.7.13.3]
  PY247_01185: ATP-binding protein [K07645; EC 2.7.13.3]
  PY247_19980: ATP-binding protein [K07645; EC 2.7.13.3]
  bfmR (PY247_09670): two-component system, OmpR family, response regulator RstA [K07661]
  PY247_09020: ATP-binding protein [K07678; EC 2.7.13.3]
  glnG (PY247_17475): two-component system, NtrC family, nitrogen regulation response regulator GlnG [K07712]
  PY247_01170: amino acid ABC transporter ATP-binding protein [K10004; EC 7.4.2.1]
  dctA (PY247_03110): C4-dicarboxylate transporter DctA [K11103]
  PY247_08045: VanW family protein [K18346]
  PY247_18030: low molecular weight phosphotyrosine protein phosphatase [K25307; EC 3.1.3.48]

Name of this pathway: Two-component system - Acinetobacter proteolyticus
KEGG pathway aprl02020
Class: Environmental Information Processing > Signal transduction
